Coenzyme F0 biosynthesis in Sphingobium herbicidovorans NBRC 16415

Class: Cofactor biosynthesis. Proteins placed by automatic annotation (unreviewed entries).

Member: 5-amino-6-(D-ribitylamino)uracil--L-tyrosine 4-hydroxyphenyl transferase (EC 2.5.1.147); 7,8-didemethyl-8-hydroxy-5-deazariboflavin synthase (EC 4.3.1.32). Genes: BV98_003974 (A0A086P4S3)
  5-amino-6-(D-ribitylamino)uracil + L-tyrosine + S-adenosyl-L-methionine = 5-amino-5-(4-hydroxybenzyl)-6-(D-ribitylimino)-5,6-dihydrouracil + 2-iminoacetate + 5'-deoxyadenosine + L-methionine + H(+) [RHEA:55200]
  5-amino-5-(4-hydroxybenzyl)-6-(D-ribitylimino)-5,6-dihydrouracil + S-adenosyl-L-methionine = 7,8-didemethyl-8-hydroxy-5-deazariboflavin + 5'-deoxyadenosine + L-methionine + NH4(+) + H(+) [RHEA:55204]
